A KEGG organism pathway
Organism: Mycolicibacterium litorale (Prokaryotes > Bacteria > Actinomycetota > Mycolicibacterium)
Genes are placed on KEGG's reference pathway by orthology. The organism may not use every step.
Only part of this genome's gene assignments is listed here.

Reaction sequence 1 (genes listed for only part of it)
Step 1: D-Galactose => alpha-D-Galactose. Reaction R10619.
Step 2: alpha-D-Galactose => alpha-D-Galactose 1-phosphate. ATP + alpha-D-Galactose <=> ADP + alpha-D-Galactose 1-phosphate (R01092, EC 2.7.1.6). Catalysed by galactokinase: B1R94_05845.
Step 3: alpha-D-Galactose 1-phosphate + UDP-glucose <=> UDP-alpha-D-galactose + D-Glucose 1-phosphate. Reaction R00955.
Step 4: UDP-alpha-D-galactose <=> UDP-glucose. UDP-glucose <=> UDP-alpha-D-galactose (R00291, EC 5.1.3.2). Catalysed by UDP-glucose 4-epimerase: B1R94_03975.

Further reactions
  D-Galactose <=> D-Tagatose (R13545, EC 5.3.1.4). Catalysed by L-arabinose isomerase: B1R94_24920.
  alpha-D-Galactosyl-(1->3)-1D-myo-inositol <=> D-Galactose + myo-Inositol. alpha-D-Galactosyl-(1->3)-1D-myo-inositol + H2O <=> myo-Inositol + D-Galactose (R01194, EC 3.2.1.22). Catalysed by alpha-galactosidase: B1R94_22295.
  Raffinose => Sucrose. Raffinose + H2O <=> D-Galactose + Sucrose (R01103, EC 3.2.1.22). Catalysed by alpha-galactosidase: B1R94_22295.
  Sucrose => D-Glucose + D-Fructose. Sucrose + H2O <=> D-Fructose + D-Glucose (R00801, EC 3.2.1.20). Catalysed by alpha-glucosidase: B1R94_09165.
  Melibiose => D-Galactose + D-Glucose. Melibiose + H2O <=> D-Galactose + D-Glucose (R01101, EC 3.2.1.22). Catalysed by alpha-galactosidase: B1R94_22295.
  Stachyose => D-Galactose + Raffinose. Stachyose + H2O <=> Raffinose + D-Galactose (R03634, EC 3.2.1.22). Catalysed by alpha-galactosidase: B1R94_22295.
  D-Gal alpha 1->6D-Gal alpha 1->6D-Glucose => Melibiose + D-Galactose. D-Gal alpha 1->6D-Gal alpha 1->6D-Glucose + H2O <=> D-Galactose + Melibiose (R05549, EC 3.2.1.22). Catalysed by alpha-galactosidase: B1R94_22295.
  3-beta-D-Galactosyl-sn-glycerol <=> Glycerol + D-Galactose. 3-beta-D-Galactosyl-sn-glycerol + H2O <=> D-Galactose + Glycerol (R01104, EC 3.2.1.22). Catalysed by alpha-galactosidase: B1R94_22295.
  Epimelibiose <=> D-Mannose + D-Galactose. Epimelibiose + H2O <=> D-Mannose + D-Galactose (R01329, EC 3.2.1.22). Catalysed by alpha-galactosidase: B1R94_22295.
  Melibiitol <=> D-Sorbitol + D-Galactose. Melibiitol + H2O <=> D-Sorbitol + D-Galactose (R02926, EC 3.2.1.22). Catalysed by alpha-galactosidase: B1R94_22295.

This pathway is Galactose metabolism - Mycolicibacterium litorale.
KEGG pathway mll00052
Class: Metabolism > Carbohydrate metabolism

Modules complete in this genome
  Galactose degradation, Leloir pathway, galactose => alpha-D-glucose-1P (M00632)
  UDP-Gal biosynthesis, Gal => UDP-Gal (M00554)
  UDP-Galf biosynthesis, UDP-Glc => UDP-Galf (M01004)
